A KEGG organism pathway
Organism: Anoplophora glabripennis (Asian longhorned beetle) (Eukaryotes > Animals > Insects > Coleoptera)
The steps and any description are KEGG's general ones. This genome's genes are matched to them by orthology.

Genes
- 111691395: U1 spliceosomal RNA [K14276]
- 111691396: U1 spliceosomal RNA [K14276]
- 111691444: U1 spliceosomal RNA [K14276]
- 111691445: U1 spliceosomal RNA [K14276]
- 111691446: U1 spliceosomal RNA [K14276]
- 111691588: U1 spliceosomal RNA [K14276]
- 111691674: U1 spliceosomal RNA [K14276]
- 111691721: U1 spliceosomal RNA [K14276]
- 111692415: U1 spliceosomal RNA [K14276]
- 111691402: U2 spliceosomal RNA [K14277]
- 111691564: U2 spliceosomal RNA [K14277]
- 111691750: U2 spliceosomal RNA [K14277]
- 111692297: U2 spliceosomal RNA [K14277]
- 111692298: U2 spliceosomal RNA [K14277]
- 111692407: U2 spliceosomal RNA [K14277]
- 111692408: U2 spliceosomal RNA [K14277]
- 111692888: U2 spliceosomal RNA [K14277]
- 111691538: U4 spliceosomal RNA [K14278]
- 111691602: U4 spliceosomal RNA [K14278]
- 111691663: U4 spliceosomal RNA [K14278]
- 111692615: U4 spliceosomal RNA [K14278]
- 111693125: U4 spliceosomal RNA [K14278]
- 111691598: U5 spliceosomal RNA [K14279]
- 111692260: U5 spliceosomal RNA [K14279]
- 111693148: U5 spliceosomal RNA [K14279]
- 111693149: U5 spliceosomal RNA [K14279]
- 111693150: U5 spliceosomal RNA [K14279]
- 111693151: U5 spliceosomal RNA [K14279]
- 111691413: U6 spliceosomal RNA [K14280]
- 111691414: U6 spliceosomal RNA [K14280]
- 111691415: U6 spliceosomal RNA [K14280]
- 111691622: U6 spliceosomal RNA [K14280]
- 111691662: U6 spliceosomal RNA [K14280]
- 111691704: U6 spliceosomal RNA [K14280]
- 111691856: U6 spliceosomal RNA [K14280]
- 111691857: U6 spliceosomal RNA [K14280]
- 111691890: U6 spliceosomal RNA [K14280]
- 111691983: U6 spliceosomal RNA [K14280]
- 111692093: U6 spliceosomal RNA [K14280]
- 111692161: U6 spliceosomal RNA [K14280]
- 111693070: U6 spliceosomal RNA [K14280]
- SF1 (108913152): splicing factor 1 [K13095]
- U2af38 (108910501): splicing factor U2af 38 kDa subunit [K12836]
- U2af50 (108903979): splicing factor U2AF 50 kDa subunit [K12837]
- Prp5 (108912823): probable ATP-dependent RNA helicase DDX46 [K12811; EC 5.6.2.7]
- Hel25E (108914772): ATP-dependent RNA helicase WM6 [K12812; EC 5.6.2.7]
- 108908112: probable ATP-dependent RNA helicase DDX23 [K12858; EC 5.6.2.7]
- l(3)72Ab (108904156): putative U5 small nuclear ribonucleoprotein 200 kDa helicase [K12854; EC 5.6.2.6]
- 108910544: 116 kDa U5 small nuclear ribonucleoprotein component [K12852]
- l(2)37Cb (108916437): putative pre-mRNA-splicing factor ATP-dependent RNA helicase DHX16 [K12813; EC 5.6.2.6]
- 108914742: G-patch domain and KOW motifs-containing protein [K13101]
- 108917565: pre-mRNA-splicing factor CWC25 homolog [K28450]
- 108911067: coiled-coil domain-containing protein 94 [K28527]
- l(1)G0007 (108905073): pre-mRNA-splicing factor ATP-dependent RNA helicase PRP16 [K12815; EC 5.6.2.6]
- 108906212: pre-mRNA-processing factor 17 [K12816]
- Prp18 (108906623): pre-mRNA-splicing factor 18 [K12817]
- Slu7 (108915554): pre-mRNA-splicing factor Slu7 [K12819]
- pea (108913889): ATP-dependent RNA helicase DHX8 isoform X1 [K12818; EC 5.6.2.6]
- Dhx15 (108914082): putative pre-mRNA-splicing factor ATP-dependent RNA helicase PRP1 [K12820; EC 5.6.2.6]
- SmB (108910208): small nuclear ribonucleoprotein-associated protein B [K11086]
- SmD1 (108910417): probable small nuclear ribonucleoprotein Sm D1 [K11087]
- SmD2 (108904782): probable small nuclear ribonucleoprotein Sm D2 [K11096]
- SmD3 (108911663): small nuclear ribonucleoprotein Sm D3 [K11088]
- SmE (108907520): probable small nuclear ribonucleoprotein E [K11097]
- SmF (108914582): small nuclear ribonucleoprotein F [K11098]
- SNRPG (108905944): probable small nuclear ribonucleoprotein G [K11099]
- snRNP-U1-70K (108915274): U1 small nuclear ribonucleoprotein 70 kDa [K11093]
- 108903832: U1 small nuclear ribonucleoprotein C-like isoform X1 [K11095]
- 108916840: U1 small nuclear ribonucleoprotein C-like isoform X1 [K11095]
- Prp40 (108907194): pre-mRNA-processing factor 40 homolog A [K12821]
- 108915304: RNA-binding protein 25 [K12822]
- 108908279: ATP-dependent RNA helicase dbp2 [K12823; EC 5.6.2.7]
- Rm62 (108909024): ATP-dependent RNA helicase p62 [K12823; EC 5.6.2.7]
- 108909026: DEAD-box ATP-dependent RNA helicase 20 isoform X1 [K12823; EC 5.6.2.7]
- 108911629: ATP-dependent RNA helicase dbp2 [K12823; EC 5.6.2.7]
- 108911630: ATP-dependent RNA helicase p62 [K12823; EC 5.6.2.7]
- 108903937: transcription elongation regulator 1 [K12824]
- caz (108904052): RNA-binding protein cabeza isoform X1 [K13098]
- U2A (108914467): U2 small nuclear ribonucleoprotein A' [K11092]
- snf (108909374): U1 small nuclear ribonucleoprotein A [K11094]
- Sf3a1 (108914097): splicing factor 3A subunit 1 [K12825]
- Sf3a2 (108906397): splicing factor 3A subunit 2 [K12826]
- noi (108914450): splicing factor 3A subunit 3 [K12827]
- Sf3b1 (108904574): splicing factor 3B subunit 1 isoform X1 [K12828]
- Sf3b2 (108910529): splicing factor 3B subunit 2 [K12829]
- Sf3b3 (108916497): splicing factor 3B subunit 3 isoform X1 [K12830]
- Spx (108904238): splicing factor 3B subunit 4 [K12831]
- Sf3b5 (108904365): probable splicing factor 3B subunit 5 [K12832]
- Sf3b6 (108913083): splicing factor 3B subunit 6 [K12833]
- Phf5a (108912661): PHD finger-like domain-containing protein 5A [K12834]
- 108915495: ATP-dependent RNA helicase DDX42 [K12835; EC 5.6.2.7]
- hfp (108915968): poly(U)-binding-splicing factor half pint isoform X1 [K12838]
- Spf30 (108906912): survival of motor neuron-related-splicing factor 30 [K12839]
- Spf45 (108913510): splicing factor 45 [K12840]
- scaf6 (108916272): calcium homeostasis endoplasmic reticulum protein isoform X1 [K12841]
- 108907505: U2 snRNP-associated SURP motif-containing protein [K12842]
- 108909844: U6 snRNA-associated Sm-like protein LSm2 [K12621]
- LSm3 (108913704): U6 snRNA-associated Sm-like protein LSm3 [K12622]
- 108911372: U6 snRNA-associated Sm-like protein LSm4 [K12623]
- 108906520: U6 snRNA-associated Sm-like protein LSm5 [K12624]
- 108905947: U6 snRNA-associated Sm-like protein LSm6 [K12625]
- LSm7 (108904205): U6 snRNA-associated Sm-like protein LSm7 isoform X1 [K12626]
- 108908542: U6 snRNA-associated Sm-like protein LSm8 [K12627]
- Prp3 (108903599): U4/U6 small nuclear ribonucleoprotein Prp3 [K12843]
- U4-U6-60K (108917104): U4/U6 small nuclear ribonucleoprotein Prp4 [K12662]
- 108912456: peptidyl-prolyl cis-trans isomerase H [K09567; EC 5.2.1.8]
- Prp31 (108908082): U4/U6 small nuclear ribonucleoprotein Prp31 [K12844]
- hoip (108912258): NHP2-like protein 1 [K12845]
- Prp6 (108911580): pre-mRNA-processing factor 6 [K12855]
- Prp8 (108907947): pre-mRNA-processing-splicing factor 8 [K12856]
- 108913112: U5 small nuclear ribonucleoprotein 40 kDa protein [K12857]
- Dim1 (108908988): thioredoxin-like protein 4A [K12859]
- ytr (108906850): U4/U6.U5 small nuclear ribonucleoprotein 27 kDa protein [K12846]
- Usp39 (108905553): U4/U6.U5 tri-snRNP-associated protein 2 [K12847]
- 108914195: U4/U6.U5 tri-snRNP-associated protein 1 [K11984]
- 108912545: zinc finger matrin-type protein 2 [K12848]
- Prp38 (108917724): pre-mRNA-splicing factor 38 [K12849]
- 108906215: pre-mRNA-splicing factor 38B [K12850]
- Prp19 (108915805): pre-mRNA-processing factor 19 [K10599; EC 2.3.2.27]
- Cdc5 (108909195): cell division cycle 5-like protein [K12860]
- BCAS2 (108906177): pre-mRNA-splicing factor SPF27 [K12861]
- Tango4 (108914215): pleiotropic regulator 1 [K12862]
- c12.1 (108906193): protein CWC15 homolog [K12863]
- 108916855: beta-catenin-like protein 1 [K12864]
- 108903466: heat shock protein 70 A1 [K03283]
- 108905542: heat shock 70 kDa protein [K03283]
- 108906071: heat shock 70 kDa protein-like [K03283]
- 108906132: heat shock protein 68-like [K03283]
- 108908620: heat shock cognate 71 kDa protein-like [K03283]
- 108913250: heat shock 70 kDa protein [K03283]
- 108913312: heat shock protein 68 [K03283]
- 108913313: major heat shock 70 kDa protein Ab [K03283]
- Hsc70-4 (108914326): heat shock 70 kDa protein cognate 4 [K03283]
- Hsc70-2 (108917226): heat shock 70 kDa protein cognate 2 [K03283]
- 108916287: polyglutamine-binding protein 1 [K12865]
- 111691314: polyglutamine-binding protein 1-like [K12865]
- 108912733: WW domain-binding protein 11 [K12866]
- Bx42 (108903569): puff-specific protein Bx42 [K06063]
- fand (108911564): pre-mRNA-splicing factor SYF1 [K12867]
- 108905338: pre-mRNA-splicing factor Syf2 [K12868]
- crn (108913930): protein crooked neck [K12869]
- 108914200: pre-mRNA-splicing factor ISY1 homolog [K12870]
- Cypl (108910437): peptidyl-prolyl cis-trans isomerase-like 1 [K12733; EC 5.2.1.8]
- cyp33 (108915752): peptidyl-prolyl cis-trans isomerase E [K09564; EC 5.2.1.8]
- 108908947: coiled-coil domain-containing protein 12 [K12871]
- 108905381: pre-mRNA-splicing factor RBM22 [K12872]
- 108915703: protein BUD31 homolog [K12873]
- 108907965: intron-binding protein aquarius isoform X1 [K12874]
- 108907365: BUD13 homolog [K13106]
- 108913261: RNA-binding motif protein, X-linked 2 [K13107]
- 108911442: smad nuclear-interacting protein 1 [K13108]
- Acn (108913804): apoptotic chromatin condensation inducer in the nucleus [K12875]
- 108910542: eukaryotic initiation factor 4A-III [K13025; EC 5.6.2.7]
- btz (108907590): protein CASC3 [K14323]
- tsu (108914848): RNA-binding protein 8A [K12876]
- 108906085: protein mago nashi [K12877]
- 111692831: protein mago nashi [K12877]
- Hpr1 (108909260): THO complex subunit 1 [K12878]
- tho2 (108911815): LOW QUALITY PROTEIN: THO complex subunit 2 [K12879]
- tex (108909600): THO complex subunit 3 [K12880]
- Ref1 (108915414): THO complex subunit 4-A isoform X2 [K12881]
- thoc5 (108906163): THO complex subunit 5 homolog [K13174]
- thoc6 (108904240): THO complex subunit 6 homolog isoform X1 [K13175]
- 108913364: THO complex subunit 7 homolog [K13176]
- 108915644: THO complex subunit 7 homolog [K13176]
- Cbp80 (108909532): nuclear cap-binding protein subunit 1 [K12882]
- Cbp20 (108912568): nuclear cap-binding protein subunit 2 [K12883]
- Hrb87F (108911811): heterogeneous nuclear ribonucleoprotein A1, A2/B1 homolog isoform X1 [K12741]
- HnRNP-K (108909242): heterogeneous nuclear ribonucleoprotein K isoform X1 [K12886]
- SF2 (108904084): serine/arginine-rich splicing factor 1B [K12890]
- SC35 (108904199): serine/arginine-rich splicing factor 2 isoform X1 [K12891]
- 108907501: serine-arginine protein 55 isoform X1 [K12893]
- 108911653: serine-arginine protein 55 [K12893]
- 108915488: serine-arginine protein 55-like isoform X1 [K12893]
- 108916724: serine-arginine protein 55-like [K12893]
- 108908633: serine/arginine-rich splicing factor 7-like isoform X1 [K12896]
- 108913840: serine/arginine-rich splicing factor 7-like isoform X1 [K12896]
- 108916783: serine/arginine-rich splicing factor 7-like isoform X1 [K12896]
- 108915550: transformer-2 protein homolog beta isoform X1 [K12897]

Name of this pathway: Spliceosome - Anoplophora glabripennis (Asian longhorned beetle)
KEGG pathway agb03040
Class: Genetic Information Processing > Transcription

After transcription, eukaryotic mRNA precursors contain protein-coding exons and noncoding introns. In the following splicing, introns are excised and exons are joined by a macromolecular complex, the spliceosome. The standard spliceosome is made up of five small nuclear ribonucleoproteins (snRNPs), U1, U2, U4, U5, and U6 snRNPs, and several spliceosome-associated proteins (SAPs). Spliceosomes are not a simple stable complex, but a dynamic family of particles that assemble on the mRNA precursor and help fold it into a conformation that allows transesterification to proceed. Various spliceosome forms (e.g. A-, B- and C-complexes) have been identified.
